RNA degradation - Haloarcula hispanica N601
KEGG pathway hhn03018
Organism: Haloarcula hispanica N601 (Prokaryotes > Archaea > Methanobacteriota > Haloarcula)
Genes are placed on KEGG's reference pathway by orthology. The organism may not use every step.
Class: Genetic Information Processing > Folding, sorting and degradation

Genes:
* HISP_04285: enolase [K01689; EC 4.2.1.11]
* HISP_13055: ribonuclease R [K12573; EC 3.1.13.1]
* HISP_04330: ribonuclease J [K12574; EC 3.1.-.-]
* dnaK (HISP_02990): molecular chaperone DnaK [K04043]
* dnaK (HISP_17795): molecular chaperone DnaK [K04043]
* HISP_19430: polyphosphate kinase [K00937; EC 2.7.4.1]
